Tyrosine metabolism in Clostridium baratii ERR1022470
Subsystem of AGORA2 Clostridium baratii ERR1022470, a genome-scale metabolic model of Clostridium baratii ERR1022470, version 2.01. It holds 4 reactions and 9 genes.

- 5-Carboxy-2-oxohept-3-enedioate + H+ -> 2-Hydroxyhepta-2-4-dienedioate + CO2 in the cytosol. 5 carboxy 2 oxohept 3 enedioate decarboxylation (EC 4.1.1.68), encoded by ERR1022470.contigs.RAST.CDS.2341.
- NAD+ + Prephenate -> 3-(4-hydroxyphenyl)pyruvate + CO2 + NADH in the cytosol. prephenate dehydrogenase (EC 1.3.1.12), encoded by ERR1022470.contigs.RAST.CDS.1551.
- 2-Oxoglutarate + L-tyrosine <-> 3-(4-hydroxyphenyl)pyruvate + L-glutamate in the cytosol. Tyrosine Transaminase (EC 2.6.1.1, 2.6.1.5, 2.6.1.57, 2.6.1.9), encoded by (ERR1022470.contigs.RAST.CDS.85 or ERR1022470.contigs.RAST.CDS.529 or ERR1022470.contigs.RAST.CDS.1955 or ERR1022470.contigs.RAST.CDS.1356 or ERR1022470.contigs.RAST.CDS.1744) or (ERR1022470.contigs.RAST.CDS.1181 and (ERR1022470.contigs.RAST.CDS.1181 or ERR1022470.contigs.RAST.CDS.2033)).
- NADP+ + Prephenate -> 3-(4-hydroxyphenyl)pyruvate + CO2 + NADPH in the cytosol. PrephenateNADP+ oxidoreductase(decarboxylating) (EC 1.3.1.13), encoded by ERR1022470.contigs.RAST.CDS.1551.